Lipoprotein biosynthesis (diacylglyceryl transfer) in Candidatus Accumulibacter regalis

Class: Protein modification. Proteins placed by automatic annotation (unreviewed entries).

Member: phosphatidylglycerol--prolipoprotein diacylglyceryl transferase (EC 2.5.1.145). Genes: lgt (AW11_00398, A0A011QP40)
  L-cysteinyl-[prolipoprotein] + a 1,2-diacyl-sn-glycero-3-phospho-(1'-sn-glycerol) = an S-1,2-diacyl-sn-glyceryl-L-cysteinyl-[prolipoprotein] + sn-glycerol 1-phosphate + H(+) [RHEA:56712]
